MapMan bin: Protein modification > lipidation > glycophosphatidylinositol (GPI) anchor addition > GPI transamidase complex > component PIG-K
Species: Triticum turgidum
Database: MapMan bin assignment (PLAZA 5.0)
Identifier: 18.3.4.2.1
Parent bin: Protein modification > lipidation > glycophosphatidylinositol (GPI) anchor addition > GPI transamidase complex

Genes assigned to this bin (4):
TRITD6Bv1G089900, TRITD1Bv1G022150, TRITD1Av1G018560, TRITD6Av1G085570
